Pathway: SNARE interactions in vesicular transport - Capsella rubella (pink shepherd's-purse)
KEGG pathway crb04130
Organism: Capsella rubella (pink shepherd's-purse) (Eukaryotes > Plants > Eudicots > Mustard family)
Derived from the reference map by orthology, which does not show that the pathway is active here.
Class: Genetic Information Processing > Folding, sorting and degradation

Interactions and regulation (reference wiring, genes placed by orthology):
  17875577 [YKT6] activates the complex of 17879208 [VTI1]/17885944 [VTI1]/17900799 [VTI1] + 17894022 [SYP5]/17897445 [SYP5].
  17896653 [SFT1] activates the complex of 17875577 [YKT6] + 17890193 [GOSR1]/17897863 [GOSR1] + 17882746 [STX5]/17893087 [STX5].
  17879181 [BET1]/17884818 [BET1] activates the complex of 17875669 [SEC22]/17897614 [SEC22] + 17876767 [GOSR2]/17889902 [GOSR2] + 17882746 [STX5]/17893087 [STX5].
  17875669 [SEC22]/17897614 [SEC22] activates the complex of 17893300 [SEC20] + 17892781 [USE1] + 111832559 [STX18].

Genes:
  17882882: syntaxin-123 [K08486]
  17883864: syntaxin-132 [K08486]
  17886631: syntaxin-122 [K08486]
  17891584: syntaxin-121 isoform X2 [K08486]
  17893817: syntaxin-112 [K08486]
  17893869: putative syntaxin-131 [K08486]
  17898526: syntaxin-125 [K08486]
  17900319: syntaxin-related protein KNOLLE [K08486]
  17881248: syntaxin-42 isoform X1 [K08489]
  17883308: syntaxin-41 [K08489]
  17891728: syntaxin-43 [K08489]
  17882746: syntaxin-31 [K08490]
  17893087: syntaxin-32 [K08490]
  111832559: syntaxin-81 [K08492]
  17879208: vesicle transport v-SNARE 11 [K08493]
  17885944: vesicle transport v-SNARE 13 [K08493]
  17900799: vesicle transport v-SNARE 12 [K08493]
  17890193: Golgi SNAP receptor complex member 1-2 [K08495]
  17897863: Golgi SNAP receptor complex member 1-1 [K08495]
  17876767: membrin-12 [K08496]
  17889902: membrin-11 [K08496]
  17893300: uncharacterized protein LOC17893300 [K08497]
  17897415: syntaxin-61 isoform X1 [K08500]
  17894022: syntaxin-52 isoform X1 [K08503]
  17897445: syntaxin-51 [K08503]
  17879181: bet1-like SNARE 1-2 [K08504]
  17884818: bet1-like SNARE 1-1 [K08504]
  17896653: bet1-like protein At4g14600 [K08505]
  17885623: syntaxin-72 [K08506]
  17887359: syntaxin-73 [K08506]
  17893540: syntaxin-71 [K08506]
  17892781: uncharacterized protein LOC17892781 [K08507]
  17881419: SNAP25 homologous protein SNAP29 [K08509]
  17878452: vesicle-associated membrane protein 711 [K08515]
  17878574: vesicle-associated membrane protein 724 [K08515]
  17881348: vesicle-associated membrane protein 713 [K08515]
  17883846: vesicle-associated membrane protein 714 [K08515]
  17887470: vesicle-associated membrane protein 727 [K08515]
  17889648: vesicle-associated membrane protein 722 isoform X1 [K08515]
  17890077: putative vesicle-associated membrane protein 726 [K08515]
  17900377: putative vesicle-associated membrane protein 726 [K08515]
  17900638: vesicle-associated membrane protein 721 [K08515]
  17875577: VAMP-like protein YKT61 [K08516]
  17875669: 25.3 kDa vesicle transport protein [K08517]
  17897614: 25.3 kDa vesicle transport protein [K08517]
